# LOC106331647 targets

Organism: Brassica oleracea
Source: PlantRegMap
Method: promoter motif matches that lie in conserved elements or pass the FunTFBS conservation filter

Targets with a functional binding site (FunTFBS) (73):
LOC106327315, LOC106334964, LOC106299612, LOC106325339, LOC106303029, LOC106325476, LOC106304679, LOC106334831, LOC106294821, LOC106338027, LOC106314756, LOC106338087, LOC106311758, LOC106324806, LOC106334834, LOC106337273, LOC106338663, LOC106330255, LOC106295967, LOC106332289, LOC106295704, LOC106314010, LOC106344719, LOC106341528, LOC106299904,
LOC106331777, LOC106334719, LOC106300724, LOC106332440, LOC106304647, LOC106323446, LOC106333655, LOC106318430, LOC106335678, LOC106340387, LOC106306009, LOC106339822, LOC106332505, LOC106294730, LOC106320369, LOC106323478, LOC106343383, LOC106324197, LOC106333753, LOC106311518, LOC106309418, LOC106325606, LOC106323810, LOC106304877, LOC106337671,
LOC106334347, LOC106312776, LOC106305352, LOC106299312, LOC106297426, LOC106295753, LOC106293590, LOC106343191, LOC106294887, LOC106325034, LOC106326270, LOC106314500, LOC106329456, LOC106316218, LOC106322897, LOC106302811, LOC106335677, LOC106315581, LOC106319932, LOC106314063, LOC106316622, LOC106293779, LOC106304015

Targets with a motif in a conserved element (399):
LOC106330473, LOC106337263, LOC106310158, LOC106295204, LOC106309273, LOC106327221, LOC106312340, LOC106300832, LOC106296312, LOC106318408, LOC106342899, LOC106295651, LOC106304394, LOC106320825, LOC106340316, LOC106329632, LOC106305637, LOC106297191, LOC106315263, LOC106327080, LOC106327295, LOC106305118, LOC106309824, LOC106310754, LOC106299119,
LOC106325393, TRNAD-GUC, LOC106341127, LOC106313892, LOC106304648, LOC106314332, LOC106339058, LOC106317263, LOC106297098, LOC106342975, LOC106292415, LOC106311192, LOC106340595, LOC106333306, LOC106312580, LOC106309156, LOC106302947, LOC106322665, LOC106308441, LOC106313311, LOC106336175, LOC106305599, LOC106299129, LOC106313344, LOC106336759,
LOC106329905, LOC106325595, LOC106303658, LOC106325292, LOC106325780, LOC106334213, TRNAG-UCC, LOC106311802, LOC106329516, LOC106307532, LOC106300072, LOC106340338, LOC106310801, LOC106333758, LOC106311314, LOC106313833, LOC106333557, LOC106333386, LOC106331647, LOC106326920, LOC106293211, LOC106292674, LOC106304563, LOC106328595, LOC106318267,
TRNAC-GCA, LOC106315488, LOC106334169, LOC106332696, LOC106311498, LOC106307501, orf100b, LOC106343987, LOC106317189, LOC106333829, LOC106311331, LOC106313165, LOC106296845, LOC106317356, LOC106301558, LOC106341658, LOC106310412, LOC106306582, LOC106343135, LOC106332246, TRNAT-CGU, LOC106311048, LOC106300356, LOC106303751, LOC106299388,
LOC106328467, LOC106333693, LOC106299955, LOC106333061, LOC106316100, LOC106328925, LOC106311212, LOC106336149, LOC106335322, LOC106319882, TRNAF-GAA, LOC106341675, LOC106335279, LOC106309597, LOC106336495, LOC106333119, LOC106341020, LOC106305040, LOC106337097, LOC106306607, LOC106339370, LOC106297926, LOC106331258, LOC106321136, LOC106341007,
LOC106327957, LOC106299755, LOC106316734, LOC106333872, LOC106308108, LOC106307921, LOC106340090, LOC106304019, LOC106313251, LOC106340292, LOC106331036, LOC106336153, LOC106315009, LOC106308844, LOC106301254, LOC106318001, LOC106330131, LOC106315114, LOC106318668, LOC106315691, LOC106335455, LOC106324485, LOC106298151, LOC106332727, LOC106329627,
LOC106294817, LOC106310658, LOC106292988, LOC106304166, LOC106322661, LOC106298123, LOC106310199, LOC106292707, TRNAA-CGC, LOC106331405, LOC106328121, TRNAR-UCU, LOC106330880, LOC106304614, LOC106301778, LOC106297834, LOC106324947, LOC106335614, LOC106338545, LOC106328345, LOC106326965, LOC106312410, LOC106296012, LOC106317992, LOC106327260,
LOC106322924, LOC106308381, LOC106294919, LOC106325690, LOC106334421, LOC106316465, LOC106328095, LOC106300475, LOC106307203, LOC106303244, LOC106336131, LOC106297237, LOC106305224, LOC106323027, LOC106299122, LOC106301539, LOC106300740, LOC106333362, LOC106314961, LOC106303384, LOC106310576, LOC106340883, LOC106317846, LOC106306546, LOC106337392,
LOC106344025, LOC106298804, orf123, LOC106325452, LOC106299162, LOC106335341, LOC106336063, LOC106335235, LOC106318841, LOC106338482, LOC106299778, LOC106313957, LOC106341471, LOC106337008, LOC106330251, LOC106294523, LOC106334608, LOC106335780, LOC106316242, LOC106306185, LOC106300243, LOC106308806, LOC106311246, LOC106316334, LOC106309526,
LOC106333953, LOC106307262, LOC106299893, LOC106333175, TRNAL-UAG, LOC106306622, LOC106325052, LOC106300625, LOC106295154, LOC106339967, LOC106340650, LOC106310140, LOC106311791, LOC106326787, LOC106329064, LOC106317283, LOC106296690, LOC106341861, LOC106293459, LOC106308385, LOC106343322, LOC106305857, LOC106315344, LOC106319484, LOC106311090,
LOC106292445, LOC106331493, LOC106311687, LOC106334567, LOC106331000, LOC106339224, LOC106308615, LOC106292850, LOC106293912, LOC106342223, LOC106325514, LOC106325733, LOC106329298, TRNAK-CUU, LOC106299161, LOC106315918, LOC106298694, LOC106303971, LOC106312409, LOC106293378, LOC106311631, LOC106324137, LOC106303301, LOC106314109, LOC106310897,
LOC106312164, LOC106308115, LOC106305244, LOC106293318, LOC106343682, LOC106343410, LOC106340175, LOC106326423, LOC106295543, LOC106309722, LOC106307329, LOC106302923, LOC106306790, LOC106324721, LOC106301969, LOC106303711, TRNAS-UGA, LOC106327081, LOC106310170, LOC106325532, LOC106316304, LOC106301278, LOC106295695, LOC106301042, LOC106298207,
LOC106314292, LOC106298376, LOC106308124, LOC106296597, LOC106320347, LOC106315889, LOC106316075, LOC106307206, LOC106329034, LOC106333248, LOC106338465, LOC106320545, LOC106329776, LOC106316954, LOC106308263, LOC106344062, LOC106309803, LOC106337419, LOC106293297, LOC106312604, LOC106305957, LOC106323068, LOC106310048, LOC106294848, LOC106292803,
LOC106304815, LOC106307340, LOC106335616, LOC106309666, LOC106342655, LOC106333632, LOC106331416, LOC106293367, LOC106340081, LOC106324486, LOC106336252, LOC106322958, LOC106315711, LOC106311082, LOC106305777, LOC106325886, LOC106343854, LOC106343416, LOC106301105, LOC106340091, LOC106317001, LOC106340662, LOC106306897, LOC106341742, LOC106343559,
LOC106329975, LOC106331895, LOC106299943, LOC106334215, LOC106295869, LOC106335843, LOC106341322, LOC106344594, LOC106304538, LOC106327575, LOC106320332, LOC106299776, LOC106323694, LOC106312443, LOC106335297, LOC106305674, LOC106298679, LOC106309250, LOC106326402, LOC106336938, LOC106309859, LOC106323696, LOC106309855, LOC106320409, LOC106298984,
LOC106325309, LOC106328590, LOC106303813, LOC106318039, LOC106344007, LOC106303302, LOC106322694, LOC106324656, LOC106298522, LOC106342710, LOC106316099, LOC106325092, LOC106341340, LOC106326569, LOC106294228, LOC106315785, LOC106294665, LOC106316491, LOC106343479, LOC106307888, LOC106313771, LOC106305306, LOC106331418, LOC106339084

Product: NAC domain-containing protein 82
